Organism: Cajanus cajan
Source: PlantRegMap (part 3 of 4)
Method: promoter scan with the factor's binding motif, no further support

Genes with the motif in their promoter, continued:
C.cajan_37770, C.cajan_46650, C.cajan_33240, C.cajan_46540, C.cajan_13411, C.cajan_08500, C.cajan_30427, C.cajan_30386, C.cajan_27935, C.cajan_33128, C.cajan_42401, C.cajan_03684, C.cajan_09080, C.cajan_39528, C.cajan_41385, C.cajan_10086, C.cajan_02971, C.cajan_17331, C.cajan_28643, C.cajan_06569, C.cajan_01027, C.cajan_15680, C.cajan_17079, C.cajan_31911, C.cajan_19546,
C.cajan_33756, C.cajan_23610, C.cajan_41054, C.cajan_18031, C.cajan_02670, C.cajan_21244, C.cajan_45074, C.cajan_31743, C.cajan_36539, C.cajan_18498, C.cajan_21117, C.cajan_26544, C.cajan_47197, C.cajan_36600, C.cajan_28565, C.cajan_30665, C.cajan_14065, C.cajan_21818, C.cajan_27604, C.cajan_00575, C.cajan_36953, C.cajan_25901, C.cajan_16633, C.cajan_09577, C.cajan_23805,
C.cajan_12755, C.cajan_03749, C.cajan_08166, C.cajan_12536, C.cajan_08078, C.cajan_40307, C.cajan_16596, C.cajan_10045, C.cajan_07507, C.cajan_36666, C.cajan_39869, C.cajan_26006, C.cajan_21164, C.cajan_43471, C.cajan_36175, C.cajan_13032, C.cajan_43818, C.cajan_10102, C.cajan_08210, C.cajan_36847, C.cajan_36177, C.cajan_11241, C.cajan_30985, C.cajan_02226, C.cajan_26008,
C.cajan_07190, C.cajan_10762, C.cajan_38991, C.cajan_10981, C.cajan_32130, C.cajan_28500, C.cajan_16929, C.cajan_18666, C.cajan_18061, C.cajan_19561, C.cajan_23087, C.cajan_14419, C.cajan_41968, C.cajan_15601, C.cajan_41015, C.cajan_26835, C.cajan_16197, C.cajan_09796, C.cajan_17295, C.cajan_26230, C.cajan_07563, C.cajan_07753, C.cajan_36521, C.cajan_21516, C.cajan_36067,
C.cajan_17822, C.cajan_26952, C.cajan_28843, C.cajan_25739, C.cajan_45319, C.cajan_28490, C.cajan_47214, C.cajan_05849, C.cajan_00347, C.cajan_21601, C.cajan_40270, C.cajan_28291, C.cajan_38040, C.cajan_05940, C.cajan_19214, C.cajan_45346, C.cajan_10421, C.cajan_17917, C.cajan_33833, C.cajan_17705, C.cajan_30673, C.cajan_47477, C.cajan_21776, C.cajan_03561, C.cajan_31018,
C.cajan_16726, C.cajan_46130, C.cajan_41238, C.cajan_13155, C.cajan_41560, C.cajan_19538, C.cajan_35049, C.cajan_20480, C.cajan_17008, C.cajan_10252, C.cajan_39732, C.cajan_25755, C.cajan_21306, C.cajan_19671, C.cajan_35476, C.cajan_10567, C.cajan_47187, C.cajan_36814, C.cajan_27263, C.cajan_23190, C.cajan_04365, C.cajan_30705, C.cajan_39204, C.cajan_31472, C.cajan_20467,
C.cajan_42131, C.cajan_00415, C.cajan_15584, C.cajan_41571, C.cajan_21847, C.cajan_15401, C.cajan_15635, C.cajan_34818, C.cajan_42221, C.cajan_22435, C.cajan_35849, C.cajan_28360, C.cajan_22028, C.cajan_15886, C.cajan_13382, C.cajan_01004, C.cajan_07955, C.cajan_06227, C.cajan_43195, C.cajan_10587, C.cajan_42408, C.cajan_41040, C.cajan_15706, C.cajan_45896, C.cajan_44418,
C.cajan_23719, C.cajan_21681, C.cajan_15985, C.cajan_34338, C.cajan_09595, C.cajan_08354, C.cajan_19130, C.cajan_14674, C.cajan_23442, C.cajan_31423, C.cajan_19501, C.cajan_04730, C.cajan_45479, C.cajan_38304, C.cajan_43735, C.cajan_14714, C.cajan_02667, C.cajan_12413, C.cajan_29897, C.cajan_10662, C.cajan_17574, C.cajan_32812, C.cajan_16189, C.cajan_13692, C.cajan_20851,
C.cajan_27567, C.cajan_34612, C.cajan_30502, C.cajan_07770, C.cajan_06996, C.cajan_24953, C.cajan_24870, C.cajan_28614, C.cajan_01380, C.cajan_15036, C.cajan_19981, C.cajan_24047, C.cajan_04389, C.cajan_11692, C.cajan_20455, C.cajan_27902, C.cajan_13566, C.cajan_07333, C.cajan_27675, C.cajan_11327, C.cajan_00457, C.cajan_43449, C.cajan_24192, C.cajan_30737, C.cajan_18525,
C.cajan_35460, C.cajan_00090, C.cajan_36872, C.cajan_32217, C.cajan_43766, C.cajan_01898, C.cajan_01569, C.cajan_44871, C.cajan_00431, C.cajan_19117, C.cajan_30533, C.cajan_31349, C.cajan_42057, C.cajan_23253, C.cajan_25637, C.cajan_41018, C.cajan_06625, C.cajan_16782, C.cajan_39363, C.cajan_21577, C.cajan_04936, C.cajan_13309, C.cajan_24283, C.cajan_28514, C.cajan_04568,
C.cajan_20742, C.cajan_13621, C.cajan_11234, C.cajan_44387, C.cajan_35979, C.cajan_09624, C.cajan_19638, C.cajan_04577, C.cajan_29410, C.cajan_05240, C.cajan_42615, C.cajan_22075, C.cajan_20096, C.cajan_23097, C.cajan_20364, C.cajan_10009, C.cajan_05127, C.cajan_29429, C.cajan_34476, C.cajan_23476, C.cajan_21462, C.cajan_23911, C.cajan_33177, C.cajan_44239, C.cajan_06131,
C.cajan_10594, C.cajan_32539, C.cajan_19211, C.cajan_00052, C.cajan_06261, C.cajan_32877, C.cajan_26985, C.cajan_02394, C.cajan_28963, C.cajan_13298, C.cajan_24088, C.cajan_35399, C.cajan_01641, C.cajan_28233, C.cajan_44733, C.cajan_48627, C.cajan_42286, C.cajan_31333, C.cajan_25388, C.cajan_24852, C.cajan_20194, C.cajan_27516, C.cajan_11845, C.cajan_14829, C.cajan_34493,
C.cajan_39146, C.cajan_28501, C.cajan_21529, C.cajan_22054, C.cajan_45421, C.cajan_42411, C.cajan_19332, C.cajan_31485, C.cajan_05817, C.cajan_06276, C.cajan_16502, C.cajan_28429, C.cajan_12597, C.cajan_37091, C.cajan_43970, C.cajan_16515, C.cajan_17360, C.cajan_18704, C.cajan_44154, C.cajan_21200, C.cajan_09905, C.cajan_22748, C.cajan_16937, C.cajan_35354, C.cajan_43855,
C.cajan_37672, C.cajan_04470, C.cajan_39344, C.cajan_21034, C.cajan_39530, C.cajan_11143, C.cajan_08928, C.cajan_11558, C.cajan_15715, C.cajan_04240, C.cajan_30567, C.cajan_26875, C.cajan_13333, C.cajan_47889, C.cajan_27785, C.cajan_04308, C.cajan_12808, C.cajan_21235, C.cajan_45964, C.cajan_30450, C.cajan_35860, C.cajan_24721, C.cajan_02647, C.cajan_13685, C.cajan_40460,
C.cajan_47416, C.cajan_19123, C.cajan_33838, C.cajan_30730, C.cajan_03909, C.cajan_03594, C.cajan_23509, C.cajan_01904, C.cajan_12350, C.cajan_15185, C.cajan_36244, C.cajan_21166, C.cajan_12444, C.cajan_12936, C.cajan_15638, C.cajan_24802, C.cajan_40633, C.cajan_25417, C.cajan_03464, C.cajan_34762, C.cajan_07913, C.cajan_11404, C.cajan_18315, C.cajan_38105, C.cajan_03523,
C.cajan_32412, C.cajan_38722, C.cajan_14731, C.cajan_08072, C.cajan_48179, C.cajan_42262, C.cajan_18973, C.cajan_04816, C.cajan_42958, C.cajan_35989, C.cajan_29690, C.cajan_08024, C.cajan_23176, C.cajan_19843, C.cajan_42320, C.cajan_18163, C.cajan_46926, C.cajan_33106, C.cajan_40928, C.cajan_03186, C.cajan_23108, C.cajan_47485, C.cajan_39165, C.cajan_12356, C.cajan_06512,
C.cajan_39628, C.cajan_04746, C.cajan_35908, C.cajan_16574, C.cajan_26128, C.cajan_42330, C.cajan_10793, C.cajan_04295, C.cajan_35206, C.cajan_12606, C.cajan_04120, C.cajan_34942, C.cajan_45807, C.cajan_01725, C.cajan_15416, C.cajan_14138, C.cajan_26993, C.cajan_10079, C.cajan_17532, C.cajan_00383, C.cajan_03514, C.cajan_12042, C.cajan_34567, C.cajan_25467, C.cajan_29891,
C.cajan_27971, C.cajan_19021, C.cajan_01524, C.cajan_08081, C.cajan_34430, C.cajan_03106, C.cajan_21285, C.cajan_43143, C.cajan_20323, C.cajan_29512, C.cajan_13759, C.cajan_30101, C.cajan_37037, C.cajan_07242, C.cajan_01397, C.cajan_13423, C.cajan_45814, C.cajan_34666, C.cajan_09948, C.cajan_28859, C.cajan_33104, C.cajan_13318, C.cajan_35378, C.cajan_23988, C.cajan_41340,
C.cajan_19909, C.cajan_01244, C.cajan_22157, C.cajan_31147, C.cajan_21488, C.cajan_04913, C.cajan_08972, C.cajan_14544, C.cajan_07532, C.cajan_43465, C.cajan_19980, C.cajan_25595, C.cajan_11881, C.cajan_30036, C.cajan_12759, C.cajan_10760, C.cajan_06900, C.cajan_28839, C.cajan_10145, C.cajan_09295, C.cajan_15183, C.cajan_18455, C.cajan_43908, C.cajan_10138, C.cajan_10666,
C.cajan_08427, C.cajan_13182, C.cajan_12354, C.cajan_17336, C.cajan_48429, C.cajan_40162, C.cajan_09827, C.cajan_24658, C.cajan_30089, C.cajan_37870, C.cajan_40627, C.cajan_09278, C.cajan_29676, C.cajan_40988, C.cajan_10167, C.cajan_12785, C.cajan_14379, C.cajan_42663, C.cajan_10601, C.cajan_31968, C.cajan_38758, C.cajan_20293, C.cajan_34785, C.cajan_37670, C.cajan_20137,
C.cajan_02714, C.cajan_47746, C.cajan_37348, C.cajan_46099, C.cajan_05520, C.cajan_00976, C.cajan_44056, C.cajan_34380, C.cajan_33562, C.cajan_00045, C.cajan_06300, C.cajan_01164, C.cajan_21790, C.cajan_34007, C.cajan_30903, C.cajan_17195, C.cajan_31746, C.cajan_30606, C.cajan_21913, C.cajan_25857, C.cajan_14967, C.cajan_25537, C.cajan_44731, C.cajan_34013, C.cajan_06713,
C.cajan_05330, C.cajan_29040, C.cajan_38442, C.cajan_04560, C.cajan_19828, C.cajan_45758, C.cajan_36262, C.cajan_16557, C.cajan_01647, C.cajan_42461, C.cajan_25598, C.cajan_32065, C.cajan_15496, C.cajan_13211, C.cajan_23181, C.cajan_12803, C.cajan_44266, C.cajan_48060, C.cajan_18946, C.cajan_37033, C.cajan_04329, C.cajan_15195, C.cajan_36607, C.cajan_08550, C.cajan_26178,
C.cajan_44723, C.cajan_14721, C.cajan_31040, C.cajan_42959, C.cajan_37909, C.cajan_04603, C.cajan_06699, C.cajan_41999, C.cajan_29927, C.cajan_19851, C.cajan_09102, C.cajan_29725, C.cajan_32316, C.cajan_43533, C.cajan_27150, C.cajan_09635, C.cajan_32981, C.cajan_17267, C.cajan_05078, C.cajan_37927, C.cajan_27298, C.cajan_07916, C.cajan_37966, C.cajan_05278, C.cajan_11246,
C.cajan_45635, C.cajan_42023, C.cajan_19388, C.cajan_25553, C.cajan_04355, C.cajan_04137, C.cajan_38717, C.cajan_25247, C.cajan_12901, C.cajan_46074, C.cajan_21093, C.cajan_37295, C.cajan_23151, C.cajan_02486, C.cajan_41583, C.cajan_11831, C.cajan_07062, C.cajan_20127, C.cajan_18475, C.cajan_09175, C.cajan_13197, C.cajan_34933, C.cajan_23265, C.cajan_01682, C.cajan_18484,
C.cajan_02074, C.cajan_47803, C.cajan_32916, C.cajan_48547, C.cajan_34031, C.cajan_47720, C.cajan_33308, C.cajan_13290, C.cajan_25026, C.cajan_06566, C.cajan_19513, C.cajan_38477, C.cajan_16499, C.cajan_04523, C.cajan_29407, C.cajan_18247, C.cajan_01770, C.cajan_30424, C.cajan_35694, C.cajan_24097, C.cajan_05804, C.cajan_00954, C.cajan_40071, C.cajan_07815, C.cajan_33604,
C.cajan_07618, C.cajan_15402, C.cajan_46288, C.cajan_05613, C.cajan_33170, C.cajan_28763, C.cajan_13996, C.cajan_09868, C.cajan_25146, C.cajan_29817, C.cajan_11114, C.cajan_25175, C.cajan_28481, C.cajan_15298, C.cajan_45779, C.cajan_14683, C.cajan_18932, C.cajan_30367, C.cajan_19820, C.cajan_28625, C.cajan_03183, C.cajan_41761, C.cajan_26371, C.cajan_36668, C.cajan_12288,
C.cajan_02855, C.cajan_30305, C.cajan_21789, C.cajan_46084, C.cajan_20982, C.cajan_30118, C.cajan_36256, C.cajan_11499, C.cajan_24530, C.cajan_02525, C.cajan_32376, C.cajan_39516, C.cajan_45811, C.cajan_39350, C.cajan_35278, C.cajan_23069, C.cajan_07202, C.cajan_38973, C.cajan_24775, C.cajan_19966, C.cajan_14916, C.cajan_43500, C.cajan_28067, C.cajan_02283, C.cajan_21521,
C.cajan_13749, C.cajan_30277, C.cajan_11966, C.cajan_17548, C.cajan_22746, C.cajan_09147, C.cajan_22959, C.cajan_02718, C.cajan_10746, C.cajan_08909, C.cajan_39781, C.cajan_42007, C.cajan_07313, C.cajan_18736, C.cajan_34713, C.cajan_20545, C.cajan_26354, C.cajan_31667, C.cajan_09824, C.cajan_25729, C.cajan_25881, C.cajan_41002, C.cajan_28960, C.cajan_11991, C.cajan_32861,
C.cajan_37173, C.cajan_11131, C.cajan_42943, C.cajan_33870, C.cajan_02756, C.cajan_25241, C.cajan_10644, C.cajan_10898, C.cajan_11658, C.cajan_38517, C.cajan_18683, C.cajan_43968, C.cajan_41173, C.cajan_34295, C.cajan_11243, C.cajan_45485, C.cajan_21113, C.cajan_42424, C.cajan_05335, C.cajan_10861, C.cajan_41519, C.cajan_28617, C.cajan_15335, C.cajan_43819, C.cajan_20563,
C.cajan_06174, C.cajan_05161, C.cajan_00998, C.cajan_26957, C.cajan_18181, C.cajan_06618, C.cajan_40463, C.cajan_04740, C.cajan_35498, C.cajan_16465, C.cajan_31659, C.cajan_32519, C.cajan_39604, C.cajan_48169, C.cajan_13064, C.cajan_33755, C.cajan_37522, C.cajan_13584, C.cajan_04430, C.cajan_43006, C.cajan_07384, C.cajan_14704, C.cajan_11174, C.cajan_03767, C.cajan_42875,
C.cajan_38145, C.cajan_24913, C.cajan_21075, C.cajan_25253, C.cajan_36818, C.cajan_36210, C.cajan_08695, C.cajan_38151, C.cajan_29744, C.cajan_17407, C.cajan_33109, C.cajan_08014, C.cajan_25697, C.cajan_41808, C.cajan_45459, C.cajan_02291, C.cajan_43084, C.cajan_41832, C.cajan_48672, C.cajan_32386, C.cajan_32415, C.cajan_27993, C.cajan_10434, C.cajan_17083, C.cajan_12624,
C.cajan_42100, C.cajan_46108, C.cajan_47615, C.cajan_36952, C.cajan_26260, C.cajan_07115, C.cajan_05281, C.cajan_39518, C.cajan_39129, C.cajan_32329, C.cajan_23068, C.cajan_00066, C.cajan_13909, C.cajan_01069, C.cajan_31682, C.cajan_26461, C.cajan_27962, C.cajan_47590, C.cajan_30252, C.cajan_48397, C.cajan_00248, C.cajan_43215, C.cajan_06267, C.cajan_40817, C.cajan_20512,
C.cajan_14476, C.cajan_37830, C.cajan_13721, C.cajan_00286, C.cajan_33235, C.cajan_37665, C.cajan_33975, C.cajan_09287, C.cajan_38213, C.cajan_43873, C.cajan_36131, C.cajan_08407, C.cajan_13912, C.cajan_35911, C.cajan_12985, C.cajan_45815, C.cajan_21236, C.cajan_19462, C.cajan_41794, C.cajan_42336, C.cajan_35740, C.cajan_04648, C.cajan_39366, C.cajan_41958, C.cajan_20607,
C.cajan_27601, C.cajan_08510, C.cajan_23764, C.cajan_40517, C.cajan_38966, C.cajan_08263, C.cajan_19572, C.cajan_25523, C.cajan_28518, C.cajan_41402, C.cajan_18335, C.cajan_43889, C.cajan_08007, C.cajan_23192, C.cajan_26934, C.cajan_29583, C.cajan_33124, C.cajan_01046, C.cajan_16883, C.cajan_25040, C.cajan_21218, C.cajan_37965, C.cajan_47359, C.cajan_35475, C.cajan_20546,
C.cajan_10538, C.cajan_19106, C.cajan_27185, C.cajan_32484, C.cajan_00003, C.cajan_36652, C.cajan_18486, C.cajan_13489, C.cajan_44654, C.cajan_36384, C.cajan_40365, C.cajan_36599, C.cajan_00139, C.cajan_37786, C.cajan_21335, C.cajan_38024, C.cajan_20050, C.cajan_38081, C.cajan_21003, C.cajan_45408, C.cajan_09869, C.cajan_10887, C.cajan_40875, C.cajan_19634, C.cajan_36716,
C.cajan_32878, C.cajan_47453, C.cajan_31482, C.cajan_44599, C.cajan_19172, C.cajan_37393, C.cajan_19927, C.cajan_26319, C.cajan_37988, C.cajan_38114, C.cajan_11600, C.cajan_47480, C.cajan_35510, C.cajan_19110, C.cajan_19417, C.cajan_18162, C.cajan_26721, C.cajan_06578, C.cajan_33537, C.cajan_10897, C.cajan_00576, C.cajan_24523, C.cajan_35223, C.cajan_47862, C.cajan_29276,
C.cajan_44177, C.cajan_15884, C.cajan_41031, C.cajan_41726, C.cajan_08961, C.cajan_07873, C.cajan_24588, C.cajan_05279, C.cajan_29154, C.cajan_43710, C.cajan_24440, C.cajan_11862, C.cajan_21678, C.cajan_05917, C.cajan_24349, C.cajan_29961, C.cajan_37769, C.cajan_24332, C.cajan_36290, C.cajan_22351, C.cajan_24313, C.cajan_39957, C.cajan_15406, C.cajan_05632, C.cajan_03506,
C.cajan_06853, C.cajan_43801, C.cajan_33161, C.cajan_36712, C.cajan_20462, C.cajan_09795, C.cajan_29655, C.cajan_29816, C.cajan_12266, C.cajan_09281, C.cajan_10447, C.cajan_26407, C.cajan_34022, C.cajan_14573, C.cajan_13603, C.cajan_25434, C.cajan_20881, C.cajan_07344, C.cajan_44793, C.cajan_21926, C.cajan_07558, C.cajan_11399, C.cajan_16506, C.cajan_16649, C.cajan_29201,
C.cajan_20779, C.cajan_22170, C.cajan_22983, C.cajan_27043, C.cajan_32942, C.cajan_34672, C.cajan_06458, C.cajan_47305, C.cajan_01870, C.cajan_23105, C.cajan_15229, C.cajan_09533, C.cajan_22514, C.cajan_08937, C.cajan_22291, C.cajan_45769, C.cajan_37362, C.cajan_16839, C.cajan_24578, C.cajan_34565, C.cajan_35760, C.cajan_37582, C.cajan_47632, C.cajan_42564, C.cajan_26010,
C.cajan_21530, C.cajan_01490, C.cajan_43604, C.cajan_12855, C.cajan_22515, C.cajan_24489, C.cajan_43166, C.cajan_23259, C.cajan_42467, C.cajan_45514, C.cajan_24783, C.cajan_24490, C.cajan_21978, C.cajan_39985, C.cajan_10225, C.cajan_46555, C.cajan_42271, C.cajan_06543, C.cajan_08027, C.cajan_25876, C.cajan_13407, C.cajan_40711, C.cajan_24327, C.cajan_47998, C.cajan_08443,
C.cajan_11783, C.cajan_25774, C.cajan_09942, C.cajan_20955, C.cajan_09193, C.cajan_21560, C.cajan_12979, C.cajan_01487, C.cajan_02954, C.cajan_23696, C.cajan_06816, C.cajan_41745, C.cajan_44945, C.cajan_42075, C.cajan_44491, C.cajan_05891, C.cajan_44504, C.cajan_48669, C.cajan_30497, C.cajan_48539, C.cajan_22104, C.cajan_29185, C.cajan_18366, C.cajan_05532, C.cajan_30217,
C.cajan_05664, C.cajan_47135, C.cajan_42185, C.cajan_05506, C.cajan_18027, C.cajan_42872, C.cajan_17115, C.cajan_26568, C.cajan_23780, C.cajan_20445, C.cajan_41048, C.cajan_31496, C.cajan_06670, C.cajan_17925, C.cajan_23886, C.cajan_20483, C.cajan_47570, C.cajan_15536, C.cajan_43980, C.cajan_27668, C.cajan_34340, C.cajan_32054, C.cajan_47710, C.cajan_31235, C.cajan_00441,
C.cajan_15511, C.cajan_46662, C.cajan_46811, C.cajan_24407, C.cajan_32873, C.cajan_42021, C.cajan_24845, C.cajan_42397, C.cajan_18339, C.cajan_01348, C.cajan_16174, C.cajan_32599, C.cajan_25566, C.cajan_36637, C.cajan_43817, C.cajan_08482, C.cajan_06085, C.cajan_41291, C.cajan_17274, C.cajan_02500, C.cajan_12898, C.cajan_22112, C.cajan_39600, C.cajan_01328, C.cajan_18433,
C.cajan_00372, C.cajan_19722, C.cajan_03370, C.cajan_33935, C.cajan_09632, C.cajan_03762, C.cajan_24817, C.cajan_22383, C.cajan_44757, C.cajan_20024, C.cajan_04047, C.cajan_06321, C.cajan_23681, C.cajan_30244, C.cajan_26894, C.cajan_45942, C.cajan_05149, C.cajan_14743, C.cajan_32927, C.cajan_15966, C.cajan_32906, C.cajan_32443, C.cajan_27452, C.cajan_41899, C.cajan_20491,
C.cajan_36944, C.cajan_36266, C.cajan_30837, C.cajan_48543, C.cajan_14427, C.cajan_36283, C.cajan_06493, C.cajan_45650, C.cajan_42001, C.cajan_41674, C.cajan_19151, C.cajan_10348, C.cajan_40682, C.cajan_28024, C.cajan_08483, C.cajan_37363, C.cajan_31617, C.cajan_09736, C.cajan_00321, C.cajan_23838, C.cajan_10676, C.cajan_31199, C.cajan_36100, C.cajan_11377, C.cajan_10388,
C.cajan_00591, C.cajan_02257, C.cajan_03618, C.cajan_36793, C.cajan_47597, C.cajan_42153, C.cajan_16500, C.cajan_03983, C.cajan_25047, C.cajan_28824, C.cajan_19896, C.cajan_05832, C.cajan_13214, C.cajan_16865, C.cajan_09408, C.cajan_13551, C.cajan_25968, C.cajan_23525, C.cajan_07232, C.cajan_20368, C.cajan_20428, C.cajan_27453, C.cajan_13763, C.cajan_30654, C.cajan_29385,
C.cajan_04221, C.cajan_10227, C.cajan_26950, C.cajan_03398, C.cajan_31540, C.cajan_29348, C.cajan_41840, C.cajan_03761, C.cajan_17636, C.cajan_21436, C.cajan_41255, C.cajan_18381, C.cajan_17568, C.cajan_10423, C.cajan_41884, C.cajan_39389, C.cajan_34819, C.cajan_39469, C.cajan_24569, C.cajan_24641, C.cajan_19229, C.cajan_10208, C.cajan_26978, C.cajan_28887, C.cajan_05307,
C.cajan_13995, C.cajan_20106, C.cajan_28456, C.cajan_40245, C.cajan_23543, C.cajan_15014, C.cajan_13960, C.cajan_45056, C.cajan_44680, C.cajan_24314, C.cajan_31404, C.cajan_23021, C.cajan_04048, C.cajan_31195, C.cajan_33849, C.cajan_22626, C.cajan_32034, C.cajan_17620, C.cajan_12264, C.cajan_01485, C.cajan_31179, C.cajan_06060, C.cajan_09909, C.cajan_30397, C.cajan_07871,
C.cajan_00405, C.cajan_35778, C.cajan_33609, C.cajan_44123, C.cajan_43653, C.cajan_12250, C.cajan_06310, C.cajan_13579, C.cajan_28393, C.cajan_25487, C.cajan_43669, C.cajan_32032, C.cajan_34356, C.cajan_07898, C.cajan_41217, C.cajan_04131, C.cajan_16810, C.cajan_11849, C.cajan_20651, C.cajan_40327, C.cajan_39342, C.cajan_26416, C.cajan_33522, C.cajan_46635, C.cajan_21072,
C.cajan_20573, C.cajan_37847, C.cajan_33249, C.cajan_07944, C.cajan_30559, C.cajan_06964, C.cajan_22277, C.cajan_35797, C.cajan_34466, C.cajan_04553, C.cajan_00838, C.cajan_32009, C.cajan_16355, C.cajan_13636, C.cajan_17912, C.cajan_34445, C.cajan_16775, C.cajan_33237, C.cajan_24354, C.cajan_43868, C.cajan_37040, C.cajan_38429, C.cajan_13307, C.cajan_13178, C.cajan_11132,
C.cajan_13834, C.cajan_16059, C.cajan_32788, C.cajan_07130, C.cajan_19925, C.cajan_04472, C.cajan_38411, C.cajan_45222, C.cajan_36065, C.cajan_13153, C.cajan_47822, C.cajan_12485, C.cajan_29974, C.cajan_31748, C.cajan_24796, C.cajan_24585, C.cajan_41258, C.cajan_11061, C.cajan_32416, C.cajan_22868, C.cajan_40508, C.cajan_46834, C.cajan_22448, C.cajan_07411, C.cajan_02993,
C.cajan_00421, C.cajan_20919, C.cajan_24448, C.cajan_36981, C.cajan_15751, C.cajan_40851, C.cajan_24359, C.cajan_23177, C.cajan_39639, C.cajan_17709, C.cajan_24754, C.cajan_41309, C.cajan_12770, C.cajan_24935, C.cajan_38615, C.cajan_34219, C.cajan_23674, C.cajan_16852, C.cajan_39108, C.cajan_09678, C.cajan_15441, C.cajan_21718, C.cajan_46467, C.cajan_35355, C.cajan_29769,
C.cajan_16729, C.cajan_27331, C.cajan_33868, C.cajan_12568, C.cajan_00620, C.cajan_37531, C.cajan_08204, C.cajan_43344, C.cajan_43075, C.cajan_36052, C.cajan_45291, C.cajan_11080, C.cajan_36677, C.cajan_36214, C.cajan_01448, C.cajan_08699, C.cajan_45273, C.cajan_28671, C.cajan_13256, C.cajan_10673, C.cajan_22615, C.cajan_04669, C.cajan_29214, C.cajan_47593, C.cajan_19583,
C.cajan_32225, C.cajan_09403, C.cajan_27510, C.cajan_15412, C.cajan_36430, C.cajan_08003, C.cajan_04838, C.cajan_10220, C.cajan_18659, C.cajan_08361, C.cajan_14612, C.cajan_13538, C.cajan_00981, C.cajan_32755, C.cajan_07789, C.cajan_20457, C.cajan_17849, C.cajan_18806, C.cajan_37335, C.cajan_46949, C.cajan_32723, C.cajan_46450, C.cajan_31933, C.cajan_06965, C.cajan_20576,
C.cajan_21258, C.cajan_31085, C.cajan_40569, C.cajan_09963, C.cajan_13036, C.cajan_01949, C.cajan_30872, C.cajan_01038, C.cajan_17860, C.cajan_10751, C.cajan_30379, C.cajan_22272, C.cajan_48616, C.cajan_14699, C.cajan_24628, C.cajan_15731, C.cajan_04013, C.cajan_15834, C.cajan_06511, C.cajan_36040, C.cajan_22830, C.cajan_40877, C.cajan_12221, C.cajan_33523, C.cajan_06840,
C.cajan_39161, C.cajan_07685, C.cajan_04294, C.cajan_43711, C.cajan_31614, C.cajan_07840, C.cajan_06718, C.cajan_09772, C.cajan_37921, C.cajan_07983, C.cajan_21607, C.cajan_19687, C.cajan_41483, C.cajan_01947, C.cajan_31904, C.cajan_12840, C.cajan_31859, C.cajan_20488, C.cajan_13674, C.cajan_25493, C.cajan_06767, C.cajan_38699, C.cajan_07368, C.cajan_09702, C.cajan_37895,
C.cajan_02620, C.cajan_46997, C.cajan_17687, C.cajan_17593, C.cajan_18807, C.cajan_34677, C.cajan_04735, C.cajan_06012, C.cajan_35590, C.cajan_42661, C.cajan_15103, C.cajan_16738, C.cajan_42487, C.cajan_44193, C.cajan_00530, C.cajan_47899, C.cajan_23929, C.cajan_13709, C.cajan_12744, C.cajan_14463, C.cajan_25556, C.cajan_35698, C.cajan_02444, C.cajan_34073, C.cajan_29052,
C.cajan_46320, C.cajan_08750, C.cajan_21822, C.cajan_02047, C.cajan_45393, C.cajan_15559, C.cajan_11505, C.cajan_09270, C.cajan_36838, C.cajan_08999, C.cajan_08788, C.cajan_21184, C.cajan_15946, C.cajan_19423, C.cajan_05548, C.cajan_13917, C.cajan_05274, C.cajan_09386, C.cajan_25128, C.cajan_05827, C.cajan_13644, C.cajan_20460, C.cajan_13012, C.cajan_39448, C.cajan_10443,
C.cajan_03519, C.cajan_04650, C.cajan_33661, C.cajan_07627, C.cajan_26464, C.cajan_23204, C.cajan_19989, C.cajan_21708, C.cajan_28918, C.cajan_11682, C.cajan_13637, C.cajan_45557, C.cajan_20566, C.cajan_15925, C.cajan_34366, C.cajan_35786, C.cajan_34641, C.cajan_37546, C.cajan_34101, C.cajan_22701, C.cajan_08264, C.cajan_28313, C.cajan_04181, C.cajan_14664, C.cajan_30140,
C.cajan_12918, C.cajan_13474, C.cajan_31494, C.cajan_31878, C.cajan_23768, C.cajan_07113, C.cajan_14205, C.cajan_31807, C.cajan_46410, C.cajan_07942, C.cajan_39992, C.cajan_37877, C.cajan_42956, C.cajan_06109, C.cajan_13986, C.cajan_38932, C.cajan_17965, C.cajan_47050, C.cajan_39270, C.cajan_20797, C.cajan_37125, C.cajan_34110, C.cajan_45986, C.cajan_42255, C.cajan_07896,
C.cajan_19939, C.cajan_10281, C.cajan_00429, C.cajan_46959, C.cajan_23050, C.cajan_16396, C.cajan_18264, C.cajan_05123, C.cajan_02913, C.cajan_08002, C.cajan_30421, C.cajan_45173, C.cajan_44007, C.cajan_17842, C.cajan_02082, C.cajan_13180, C.cajan_15044, C.cajan_20928, C.cajan_20888, C.cajan_44854, C.cajan_41518, C.cajan_45453, C.cajan_00022, C.cajan_19006, C.cajan_09325,
C.cajan_23580, C.cajan_47510, C.cajan_22364, C.cajan_17080, C.cajan_45335, C.cajan_45119, C.cajan_05861, C.cajan_26159, C.cajan_09347, C.cajan_05116, C.cajan_42412, C.cajan_20394, C.cajan_22191, C.cajan_17546, C.cajan_00098, C.cajan_31686, C.cajan_19321, C.cajan_43341, C.cajan_08710, C.cajan_03634, C.cajan_28734, C.cajan_33421, C.cajan_04334, C.cajan_04572, C.cajan_31176,
C.cajan_37366, C.cajan_01779, C.cajan_12722, C.cajan_44765, C.cajan_33120, C.cajan_32294, C.cajan_25098, C.cajan_17985, C.cajan_26381, C.cajan_15175, C.cajan_09327, C.cajan_05731, C.cajan_42046, C.cajan_08433, C.cajan_34876, C.cajan_16548, C.cajan_25476, C.cajan_34422, C.cajan_07949, C.cajan_21211, C.cajan_27469, C.cajan_09391, C.cajan_43039, C.cajan_37748, C.cajan_22369,
C.cajan_40516, C.cajan_06851, C.cajan_03176, C.cajan_15087, C.cajan_48662, C.cajan_45654, C.cajan_39452, C.cajan_10261, C.cajan_40975, C.cajan_14290, C.cajan_03276, C.cajan_29615, C.cajan_32132, C.cajan_36669, C.cajan_25063, C.cajan_24533, C.cajan_35377, C.cajan_05438, C.cajan_00221, C.cajan_43698, C.cajan_27262, C.cajan_09810, C.cajan_11916, C.cajan_43448, C.cajan_45593,
C.cajan_39785, C.cajan_04039, C.cajan_13806, C.cajan_24686, C.cajan_10821, C.cajan_40015, C.cajan_18461, C.cajan_46213, C.cajan_36375, C.cajan_43713, C.cajan_10065, C.cajan_18519, C.cajan_19552, C.cajan_16397, C.cajan_22420, C.cajan_00311, C.cajan_07226, C.cajan_12382, C.cajan_32656, C.cajan_27429, C.cajan_34980, C.cajan_08521, C.cajan_17910, C.cajan_17896, C.cajan_17916,
C.cajan_26244, C.cajan_41604, C.cajan_13278, C.cajan_12957, C.cajan_07362, C.cajan_09754, C.cajan_42382, C.cajan_22627, C.cajan_45320, C.cajan_13237, C.cajan_17091, C.cajan_05462, C.cajan_22225, C.cajan_31917, C.cajan_31396, C.cajan_38168, C.cajan_20073, C.cajan_07457, C.cajan_09019, C.cajan_20114, C.cajan_30756, C.cajan_12202, C.cajan_36033, C.cajan_18886, C.cajan_22915,
C.cajan_19424, C.cajan_15314, C.cajan_31954, C.cajan_02678, C.cajan_05044, C.cajan_24303, C.cajan_01453, C.cajan_09831, C.cajan_08497, C.cajan_34808, C.cajan_25655, C.cajan_13488, C.cajan_46036, C.cajan_15624, C.cajan_32099, C.cajan_21639, C.cajan_07657, C.cajan_07005, C.cajan_05865, C.cajan_34682, C.cajan_20882, C.cajan_18716, C.cajan_39224, C.cajan_33224, C.cajan_04683,
C.cajan_06555, C.cajan_27772, C.cajan_30667, C.cajan_09913, C.cajan_16780, C.cajan_39713, C.cajan_24816, C.cajan_38721, C.cajan_46019, C.cajan_29515, C.cajan_02253, C.cajan_34951, C.cajan_17624, C.cajan_06729, C.cajan_30946, C.cajan_23505, C.cajan_11723, C.cajan_41158, C.cajan_19107, C.cajan_01684, C.cajan_33040, C.cajan_26986, C.cajan_33320, C.cajan_20475, C.cajan_00741,
C.cajan_39355, C.cajan_40541, C.cajan_09307, C.cajan_34916, C.cajan_34305, C.cajan_12780, C.cajan_07817, C.cajan_01744, C.cajan_11717, C.cajan_35272, C.cajan_18620, C.cajan_26094, C.cajan_40217, C.cajan_31870, C.cajan_07032, C.cajan_46226, C.cajan_39497, C.cajan_28535, C.cajan_08691, C.cajan_30849, C.cajan_42196, C.cajan_08084, C.cajan_10755, C.cajan_00853, C.cajan_17210,
C.cajan_13886, C.cajan_10248, C.cajan_25361, C.cajan_16012, C.cajan_07590, C.cajan_08292, C.cajan_47506, C.cajan_22431, C.cajan_16169, C.cajan_00345, C.cajan_39492, C.cajan_28320, C.cajan_08058, C.cajan_26859, C.cajan_43922, C.cajan_08576, C.cajan_33165, C.cajan_38693, C.cajan_25224, C.cajan_13699, C.cajan_31729, C.cajan_08343, C.cajan_47752, C.cajan_04019, C.cajan_14027,
C.cajan_42680, C.cajan_17304, C.cajan_21250, C.cajan_06394, C.cajan_01378, C.cajan_14409, C.cajan_04107, C.cajan_31034, C.cajan_05454, C.cajan_18432, C.cajan_43397, C.cajan_21797, C.cajan_18585, C.cajan_10710, C.cajan_39561, C.cajan_08775, C.cajan_37008, C.cajan_36098, C.cajan_06115, C.cajan_12166, C.cajan_41908, C.cajan_12332, C.cajan_21538, C.cajan_45264, C.cajan_19783

Regulon: C.cajan_23021 targets
